676767316 targets
Sisymbrium irio, PlantRegMap

Method: promoter motif matches that lie in conserved elements or pass the FunTFBS conservation filter

Targets with a functional binding site (FunTFBS) (81):
676708544, 676710802, 676712742, 676713080, 676713540, 676713542, 676714636, 676714818, 676714848, 676714850, 676714998, 676716258, 676717948, 676719658, 676722988, 676724322, 676724616, 676726030, 676727140, 676727420, 676729064, 676729412, 676731814, 676733438, 676734888,
676737072, 676737116, 676738810, 676739630, 676739834, 676740496, 676740498, 676740648, 676740938, 676741258, 676741690, 676742376, 676743078, 676743390, 676743450, 676745890, 676746064, 676746144, 676747026, 676748216, 676748608, 676748776, 676750066, 676750134, 676750728,
676751556, 676751766, 676751922, 676752030, 676752130, 676752132, 676752176, 676754088, 676759034, 676759598, 676759830, 676761512, 676763128, 676765586, 676765590, 676766302, 676770552, 676772862, 676776112, 676779640, 676779962, 676780716, 676781352, 676781408, 676783038,
676786626, 676786768, 676787200, 676788258, 676789652, 676789832

Targets with a motif in a conserved element (124):
676722170, 676753766, 676748076, 676757318, 676710996, 676743160, 676762486, 676755382, 676726134, 676739570, 676756448, 676721664, 676744670, 676746754, 676789610, 676729526, 676739710, 676723624, 676781414, 676715160, 676719512, 676749924, 676711388, 676773504, 676744860,
676793002, 676715040, 676789660, 676723106, 676714320, 676727580, 676779360, 676747500, 676789000, 676758238, 676749866, 676757578, 676773732, 676751254, 676719586, 676735046, 676749818, 676780684, 676786846, 676771754, 676760834, 676780142, 676739616, 676786616, 676713220,
676707892, 676743964, 676726336, 676710910, 676753622, 676751636, 676762524, 676723420, 676788730, 676745234, 676717444, 676792522, 676727520, 676719404, 676708776, 676723610, 676748074, 676753872, 676745846, 676789932, 676759336, 676746706, 676741348, 676727914, 676788150,
676729162, 676777552, 676749648, 676713150, 676714694, 676782012, 676777204, 676752948, 676779466, 676782158, 676741628, 676780840, 676716612, 676729254, 676780594, 676793448, 676721748, 676726210, 676728844, 676789590, 676718878, 676763036, 676716376, 676788158, 676748832,
676723104, 676760338, 676735108, 676717998, 676755500, 676771074, 676750596, 676762480, 676770326, 676712562, 676748956, 676786214, 676722098, 676714298, 676715236, 676791614, 676712266, 676749702, 676709280, 676776030, 676755676, 676739652, 676712358, 676712670
